Pentose phosphate pathway in Corynebacterium ihumii GD7
Subsystem of AGORA2 Corynebacterium ihumii GD7, a genome-scale metabolic model of Corynebacterium ihumii GD7, version 2.01. It holds 17 reactions and 11 genes.

1. Deoxyribokinase, EC 2.7.1.15
   ATP + 2-deoxy-D-ribose => 2-deoxy-D-ribose 5-phosphate(2-) + ADP + H+  (cytosol)
   Genes: RJ99_RS04360

2. beta-D-Glucose-6-phosphateNADP+ 1-oxoreductase, EC 1.1.1.49
   beta-D-glucose 6-phosphate + NADP+ <=> 6-phospho-D-glucono-1,5-lactone + H+ + NADPH  (cytosol)
   Genes: RJ99_RS06660

3. 6-Phosphogluconolactonase, EC 3.1.1.31
   6-phospho-D-glucono-1,5-lactone + H2O => 6-Phospho-D-gluconate + H+  (cytosol)
   Genes: RJ99_RS06650

4. Phosphogluconate Dehydrogenase, EC 1.1.1.351, 1.1.1.44
   6-Phospho-D-gluconate + NADP+ => CO2 + NADPH + D-ribulose 5-phosphate(2-)  (cytosol)
   Genes: RJ99_RS07085

5. Ribulose 5-Phosphate 3-Epimerase, EC 5.1.3.1
   D-ribulose 5-phosphate(2-) <=> D-xylulose 5-phosphate(2-)  (cytosol)
   Genes: RJ99_RS06580

6. Transketolase, EC 2.2.1.1
   alpha-D-Ribose 5-phosphate + D-xylulose 5-phosphate(2-) <=> Glyceraldehyde 3-phosphate + Sedoheptulose 7-phosphate  (cytosol)
   Genes: RJ99_RS06670

7. Transaldolase, EC 2.2.1.2
   Glyceraldehyde 3-phosphate + Sedoheptulose 7-phosphate <=> D-Erythrose 4-phosphate + D-Fructose 6-phosphate  (cytosol)
   Genes: RJ99_RS06665

8. Sedoheptulose 1,7-bisphosphate D-glyceraldehyde-3-phosphate-lyase, EC 4.1.2.13
   Sedoheptulose 1,7-bisphosphate <=> Dihydroxyacetone phosphate + D-Erythrose 4-phosphate  (cytosol)
   Genes: RJ99_RS10070

9. Transketolase, EC 2.2.1.1
   D-Erythrose 4-phosphate + D-xylulose 5-phosphate(2-) <=> D-Fructose 6-phosphate + Glyceraldehyde 3-phosphate  (cytosol)
   Genes: RJ99_RS06670

10. ATPSedoheptulose 7-phosphate 1-phosphotransferase, EC 2.7.1.11
   ATP + Sedoheptulose 7-phosphate => ADP + H+ + Sedoheptulose 1,7-bisphosphate  (cytosol)
   Genes: RJ99_RS08915

11. Ribose-5-Phosphate Isomerase, EC 5.3.1.6
   alpha-D-Ribose 5-phosphate <=> D-ribulose 5-phosphate(2-)  (cytosol)
   Genes: RJ99_RS04000

12. phosphogluconate dehydrogenase, NAD-dependent
   6-Phospho-D-gluconate + NAD+ => CO2 + NADH + D-ribulose 5-phosphate(2-)  (cytosol)
   Genes: RJ99_RS07085

13. glucose 6-phosphate dehydrogenase
   D-Glucose 6-phosphate + NADP+ => 6-phospho-D-glucono-1,5-lactone + H+ + NADPH  (cytosol)
   Genes: RJ99_RS06660

14. Ribokinase, EC 2.7.1.15
   ATP + D-ribose => ADP + H+ + alpha-D-Ribose 5-phosphate  (cytosol)
   Genes: RJ99_RS04360

15. Phosphoribosylpyrophosphate Synthetase, EC 2.7.6.1
   ATP + alpha-D-Ribose 5-phosphate <=> AMP + H+ + 5-Phospho-alpha-D-ribose 1-diphosphate  (cytosol)
   Genes: RJ99_RS07955

16. L-ribulokinase (L-ribulose), EC 2.7.1.16
   ATP + L-Ribulose => ADP + H+ + L-Ribulose 5-phosphate  (cytosol)

17. Xylulokinase, EC 2.7.1.17
   ATP + D-xylulose => ADP + H+ + D-xylulose 5-phosphate(2-)  (cytosol)